Organism: Saccharum spontaneum
Source: MapMan bin assignment (PLAZA 5.0)

Genes assigned to this bin (2):
- Sspon.05G0032410-1C
- Sspon.05G0032410-2D

MapMan bin: RNA biosynthesis > RNA polymerase II-dependent transcription > transcription elongation > ELONGATOR transcription elongation complex > component ELP3
Identifier: 15.3.5.2.3
Parent bin: RNA biosynthesis > RNA polymerase II-dependent transcription > transcription elongation > ELONGATOR transcription elongation complex
